2-deoxy-D-ribose 1-phosphate degradation in Furculomyces boomerangus

Class: Carbohydrate degradation. Proteins placed by automatic annotation (unreviewed entries).

Sub-pathway: D-glyceraldehyde 3-phosphate and acetaldehyde from 2-deoxy-alpha-D-ribose 1-phosphate
Step 2 of 2: deoxyribose-phosphate aldolase (EC 4.1.2.4). Genes: BB559_005070 (A0A2T9YB17)
  2-deoxy-D-ribose 5-phosphate = D-glyceraldehyde 3-phosphate + acetaldehyde [RHEA:12821]
